Flagellar assembly - Prevotella intermedia
KEGG pathway pit02040
Organism: Prevotella intermedia (Prokaryotes > Bacteria > Bacteroidota > Prevotella)
Projected from a reference pathway through KEGG orthologs, so not all of it need apply to this organism.
Class: Cellular Processes > Cell motility

## Genes
* PIN17_0480: sigma-70, region 3 [K03086]
* PIN17_A1203: sigma-70, region 3 [K03086]
* PIN17_A1443: sigma-70, region 4 [K03086]
* rpoN (PIN17_A0566): RNA polymerase sigma-54 factor [K03092]
